Propanoyl-CoA degradation in Paracoccus aestuariivivens

Class: Metabolic intermediate metabolism. Proteins placed by automatic annotation (unreviewed entries).

Sub-pathway: succinyl-CoA from propanoyl-CoA
Step 1 of 3: propionyl-CoA carboxylase (EC 6.4.1.3). Genes: GL286_14995 (A0A6L6JFZ8)
  propanoyl-CoA + hydrogencarbonate + ATP = (S)-methylmalonyl-CoA + ADP + phosphate + H(+) [RHEA:23720]
